Biosynthesis of various plant secondary metabolites - Methanochimaera problematica
KEGG pathway mefw00999
Organism: Methanochimaera problematica (Prokaryotes > Archaea > Methanobacteriota > Methanochimaera)
Derived from the reference map by orthology, which does not show that the pathway is active here.
Only part of this genome's gene assignments is listed here.
Class: Metabolism > Biosynthesis of other secondary metabolites

## Reactions
  L-Methionine => S-Adenosyl-L-methionine. Orthophosphate + Diphosphate + S-Adenosyl-L-methionine <=> ATP + L-Methionine + H2O (R00177, EC 2.5.1.6). Catalysed by S-adenosylmethionine synthetase: F1737_01610.
